# Histidine metabolism - Bacteroides salyersiae
KEGG pathway bsal00340
Organism: Bacteroides salyersiae (Prokaryotes > Bacteria > Bacteroidota > Bacteroides)
Derived from the reference map by orthology, which does not show that the pathway is active here.
Only part of this genome's gene assignments is listed here.
Class: Metabolism > Amino acid metabolism

[Histidine biosynthesis, PRPP => histidine (module M00026, complete in this genome)]
Step 1: 5-Phospho-alpha-D-ribose 1-diphosphate <=> 1-(5-Phospho-D-ribosyl)-ATP. 1-(5-Phospho-D-ribosyl)-ATP + Diphosphate <=> ATP + 5-Phospho-alpha-D-ribose 1-diphosphate (R01071, EC 2.4.2.17). Catalysed by ATP phosphoribosyltransferase: hisG (K6V25_11540).
Step 2: 1-(5-Phospho-D-ribosyl)-ATP => Phosphoribosyl-AMP. 1-(5-Phospho-D-ribosyl)-ATP + H2O <=> Phosphoribosyl-AMP + Diphosphate (R04035, EC 3.6.1.31). Catalysed by phosphoribosyl-AMP cyclohydrolase / phosphoribosyl-ATP pyrophosphohydrolase: K6V25_17640.
Step 3: Phosphoribosyl-AMP => 5-(5-Phospho-D-ribosylaminoformimino)-1-(5-phosphoribosyl)-imidazole-4-carboxamide. Phosphoribosyl-AMP + H2O <=> 5-(5-Phospho-D-ribosylaminoformimino)-1-(5-phosphoribosyl)-imidazole-4-carboxamide (R04037, EC 3.5.4.19). Catalysed by phosphoribosyl-AMP cyclohydrolase / phosphoribosyl-ATP pyrophosphohydrolase: K6V25_17640.
Step 4: 5-(5-Phospho-D-ribosylaminoformimino)-1-(5-phosphoribosyl)-imidazole-4-carboxamide <=> N-(5'-Phospho-D-1'-ribulosylformimino)-5-amino-1-(5''-phospho-D-ribosyl)-4-imidazolecarboxamide (R04640, EC 5.3.1.16). Catalysed by phosphoribosylformimino-5-aminoimidazole carboxamide ribotide isomerase: hisA (K6V25_17650).
Step 5: N-(5'-Phospho-D-1'-ribulosylformimino)-5-amino-1-(5''-phospho-D-ribosyl)-4-imidazolecarboxamide => D-erythro-1-(Imidazol-4-yl)glycerol 3-phosphate. N-(5'-Phospho-D-1'-ribulosylformimino)-5-amino-1-(5''-phospho-D-ribosyl)-4-imidazolecarboxamide + L-Glutamine <=> D-erythro-1-(Imidazol-4-yl)glycerol 3-phosphate + 1-(5'-Phosphoribosyl)-5-amino-4-imidazolecarboxamide + L-Glutamate (R04558, EC 4.3.2.10). Catalysed by imidazole glycerol-phosphate synthase subunit HisF: hisF (K6V25_17645); imidazole glycerol-phosphate synthase subunit HisH: hisH (K6V25_17655).
Step 6: D-erythro-1-(Imidazol-4-yl)glycerol 3-phosphate => 3-(Imidazol-4-yl)-2-oxopropyl phosphate. D-erythro-1-(Imidazol-4-yl)glycerol 3-phosphate <=> 3-(Imidazol-4-yl)-2-oxopropyl phosphate + H2O (R03457, EC 4.2.1.19). Catalysed by imidazoleglycerol-phosphate dehydratase / histidinol-phosphatase: hisB (K6V25_11555).
Step 7: 3-(Imidazol-4-yl)-2-oxopropyl phosphate <=> L-Histidinol phosphate. L-Histidinol phosphate + 2-Oxoglutarate <=> 3-(Imidazol-4-yl)-2-oxopropyl phosphate + L-Glutamate (R03243, EC 2.6.1.9). Catalysed by histidinol-phosphate aminotransferase: hisC (K6V25_11550).
Step 8: L-Histidinol phosphate => L-Histidinol. L-Histidinol phosphate + H2O <=> L-Histidinol + Orthophosphate (R03013, EC 3.1.3.15). Catalysed by imidazoleglycerol-phosphate dehydratase / histidinol-phosphatase: hisB; histidinol-phosphatase (PHP family): K6V25_08995, K6V25_18305.
Step 9: L-Histidinol => L-Histidinal. L-Histidinol + NAD+ <=> L-Histidinal + NADH + H+ (R03012, EC 1.1.1.23). Catalysed by histidinol dehydrogenase: hisD (K6V25_11545).
Step 10: L-Histidinal => L-Histidine. L-Histidinal + H2O + NAD+ <=> L-Histidine + NADH + H+ (R01163, EC 1.1.1.23). Catalysed by histidinol dehydrogenase: hisD.

[Histidine degradation, histidine => N-formiminoglutamate => glutamate (module M00045, complete in this genome)]
Step 1: L-Histidine => Urocanate. L-Histidine <=> Urocanate + Ammonia (R01168, EC 4.3.1.3). Catalysed by histidine ammonia-lyase: hutH (K6V25_01820).
Step 2: Urocanate => 4-Imidazolone-5-propanoate. 4-Imidazolone-5-propanoate <=> Urocanate + H2O (R02914, EC 4.2.1.49). Catalysed by urocanate hydratase: K6V25_01840.
Step 3: 4-Imidazolone-5-propanoate => N-Formimino-L-glutamate. 4-Imidazolone-5-propanoate + H2O <=> N-Formimino-L-glutamate (R02288, EC 3.5.2.7). Catalysed by imidazolonepropionase: hutI (K6V25_01830).
Step 4: N-Formimino-L-glutamate => N-Formyl-L-glutamate. Reaction R02286.
Step 5: N-Formyl-L-glutamate => L-Glutamate. Reaction R00525.
Alternative to steps 4-5: N-Formimino-L-glutamate <=> L-Glutamate. 5-Formiminotetrahydrofolate + L-Glutamate <=> Tetrahydrofolate + N-Formimino-L-glutamate (R02287, EC 2.1.2.5). Catalysed by glutamate formiminotransferase / 5-formyltetrahydrofolate cyclo-ligase: ftcD (K6V25_01835).

[Further reactions]
L-Histidine => Histamine. L-Histidine <=> Histamine + CO2 (R01167, EC 4.1.1.22). Catalysed by histidine decarboxylase: K6V25_18650.

[Modules complete in this genome]
Histidine biosynthesis, PRPP => histidine (M00026)
Histidine degradation, histidine => N-formiminoglutamate => glutamate (M00045)
